Organism: Methyloceanibacter methanicus. Proteins placed by automatic annotation (unreviewed entries).

Sub-pathway: menaquinol from 1,4-dihydroxy-2-naphthoate
Step 2 of 2: demethylmenaquinone methyltransferase (EC 2.1.1.163); 2-methoxy-6-polyprenyl-1,4-benzoquinol methylase (EC 2.1.1.201). Genes: ubiE (AUC68_01775, A0A1E3W295)
  a 2-demethylmenaquinol + S-adenosyl-L-methionine = a menaquinol + S-adenosyl-L-homocysteine + H(+) [RHEA:42640]
  a 2-methoxy-6-(all-trans-polyprenyl)benzene-1,4-diol + S-adenosyl-L-methionine = a 5-methoxy-2-methyl-3-(all-trans-polyprenyl)benzene-1,4-diol + S-adenosyl-L-homocysteine + H(+) [RHEA:28286]

Pathway: menaquinone biosynthesis (quinol/quinone metabolism) in Methyloceanibacter methanicus.
